# Coenzyme metabolism > lipoic acid biosynthesis

Organism: Punica granatum
Source: MapMan bin assignment (PLAZA 5.0)

Coenzyme metabolism > lipoic acid biosynthesis > lipoyltransferase (4):
- PGR127G0002
- PGR031G0661
- PGR119G1645
- PGR119G2292

Identifier: 7.15
Parent bin: Coenzyme metabolism
Child terms with annotated genes: Coenzyme metabolism > lipoic acid biosynthesis > lipoyltransferase (4)
